A KEGG organism pathway
Organism: Runella sp. SP2 (Prokaryotes > Bacteria > Bacteroidota > Runella)
Derived from the reference map by orthology, which does not show that the pathway is active here.

## Reactions
* 2-Oxo-3-hydroxy-4-phosphobutanoate <=> O-Phospho-4-hydroxy-L-threonine. O-Phospho-4-hydroxy-L-threonine + 2-Oxoglutarate <=> 2-Oxo-3-hydroxy-4-phosphobutanoate + L-Glutamate (R05085, EC 2.6.1.52). Catalysed by phosphoserine aminotransferase: DTQ70_24305, DTQ70_13160.
* 3-Amino-2-oxopropyl phosphate => Pyridoxine phosphate. 3-Amino-2-oxopropyl phosphate + 1-Deoxy-D-xylulose 5-phosphate <=> Pyridoxine phosphate + Orthophosphate + 2 H2O (R05838, EC 2.6.99.2). Catalysed by pyridoxine 5-phosphate synthase: DTQ70_29750.
* Pyridoxine phosphate => Pyridoxal phosphate. Pyridoxine phosphate + Oxygen <=> Hydrogen peroxide + Pyridoxal phosphate (R00278, EC 1.4.3.5). Catalysed by pyridoxamine 5'-phosphate oxidase: pdxH (DTQ70_09305).
* O-Phospho-4-hydroxy-L-threonine => 4-Hydroxy-L-threonine. O-Phospho-4-hydroxy-L-threonine + H2O <=> 4-Hydroxy-L-threonine + Orthophosphate (R05086, EC 4.2.3.1). Catalysed by threonine synthase: DTQ70_28810, DTQ70_02935.
* Pyridoxine <=> Pyridoxal. Pyridoxine + Oxygen <=> Pyridoxal + Hydrogen peroxide (R01711, EC 1.4.3.5). Catalysed by pyridoxamine 5'-phosphate oxidase: pdxH.
* Pyridoxamine phosphate => Pyridoxal phosphate. Pyridoxamine phosphate + H2O + Oxygen <=> Pyridoxal phosphate + Ammonia + Hydrogen peroxide (R00277, EC 1.4.3.5). Catalysed by pyridoxamine 5'-phosphate oxidase: pdxH.
* Pyridoxamine <=> Pyridoxal. Pyridoxamine + H2O + Oxygen <=> Pyridoxal + Ammonia + Hydrogen peroxide (R01710, EC 1.4.3.5). Catalysed by pyridoxamine 5'-phosphate oxidase: pdxH.

The pathway described above: Vitamin B6 metabolism - Runella sp. SP2
KEGG pathway rup00750
Class: Metabolism > Metabolism of cofactors and vitamins
